Lipoprotein biosynthesis (diacylglyceryl transfer) in Caballeronia choica

Class: Protein modification. Proteins placed by automatic annotation (unreviewed entries).

Member: phosphatidylglycerol--prolipoprotein diacylglyceryl transferase (EC 2.5.1.145). Genes: lgt (AWB68_01638, A0A158H098)
  L-cysteinyl-[prolipoprotein] + a 1,2-diacyl-sn-glycero-3-phospho-(1'-sn-glycerol) = an S-1,2-diacyl-sn-glyceryl-L-cysteinyl-[prolipoprotein] + sn-glycerol 1-phosphate + H(+) [RHEA:56712]
